# Protein modification > phosphorylation > protein aspartate phosphatase superfamily > FCP phosphatase families > subcluster I phosphatase

Organism: Utricularia gibba
Source: MapMan bin assignment (PLAZA 5.0)

Genes assigned to this bin (15):
unitig_0.g1973, unitig_0.g606, unitig_14.g30635, unitig_21.g20469, unitig_22.g5784, unitig_32.g11769, unitig_37.g12999, unitig_578.g15838, unitig_736.g22969, unitig_748.g7507, unitig_8.g4224, unitig_8.g4273, unitig_82.g27127, unitig_82.g27141, unitig_899.g15103

Identifier: 18.4.26.1.7
Parent bin: Protein modification > phosphorylation > protein aspartate phosphatase superfamily > FCP phosphatase families
